Carbon fixation in photosynthetic organisms - Usitatibacter palustris
KEGG pathway upl00710
Organism: Usitatibacter palustris (Prokaryotes > Bacteria > Betaproteobacteria > Usitatibacter)
Projected from a reference pathway through KEGG orthologs, so not all of it need apply to this organism.
Class: Metabolism > Energy metabolism

CAM (Crassulacean acid metabolism), dark (module M00168, complete in this genome):
1. Phosphoenolpyruvate + CO2 => Oxaloacetate. Orthophosphate + Oxaloacetate <=> H2O + Phosphoenolpyruvate + CO2 (R00345, EC 4.1.1.31). Catalysed by phosphoenolpyruvate carboxylase: ppc (DSM104440_03774).
2. Oxaloacetate => (S)-Malate. (S)-Malate + NAD+ <=> Oxaloacetate + NADH + H+ (R00342, EC 1.1.1.37). Catalysed by malate dehydrogenase: mdh_2 (DSM104440_01680).

Reductive pentose phosphate cycle (Calvin cycle) (module M00165, partly present):
1. CO2 + D-Ribulose 1,5-bisphosphate => 3-Phospho-D-glycerate. Reaction R00024. No gene is listed for this step.
2. 3-Phospho-D-glycerate => 3-Phospho-D-glyceroyl phosphate. ATP + 3-Phospho-D-glycerate <=> ADP + 3-Phospho-D-glyceroyl phosphate (R01512, EC 2.7.2.3). Catalysed by phosphoglycerate kinase: pgk (DSM104440_03273).
3. 3-Phospho-D-glyceroyl phosphate => D-Glyceraldehyde 3-phosphate. D-Glyceraldehyde 3-phosphate + Orthophosphate + NAD+ <=> 3-Phospho-D-glyceroyl phosphate + NADH + H+ (R01061, EC 1.2.1.12). Catalysed by glyceraldehyde 3-phosphate dehydrogenase (phosphorylating): gap (DSM104440_03270).
4. D-Glyceraldehyde 3-phosphate <=> Glycerone phosphate (R01015, EC 5.3.1.1). Catalysed by triosephosphate isomerase (TIM): tpiA (DSM104440_02916).
5. D-Glyceraldehyde 3-phosphate + Glycerone phosphate => D-Fructose 1,6-bisphosphate. D-Fructose 1,6-bisphosphate <=> Glycerone phosphate + D-Glyceraldehyde 3-phosphate (R01068, EC 4.1.2.13). Catalysed by fructose-bisphosphate aldolase, class II: cbbA (DSM104440_03276).
6. D-Fructose 1,6-bisphosphate => D-Fructose 6-phosphate. Reaction R00762. No gene is listed for this step.
7. D-Fructose 6-phosphate + D-Glyceraldehyde 3-phosphate <=> D-Erythrose 4-phosphate + D-Xylulose 5-phosphate (R01067, EC 2.2.1.1). Catalysed by transketolase: tktA (DSM104440_03268).
8. D-Erythrose 4-phosphate + Glycerone phosphate => Sedoheptulose 1,7-bisphosphate. Sedoheptulose 1,7-bisphosphate <=> Glycerone phosphate + D-Erythrose 4-phosphate (R01829, EC 4.1.2.13). Catalysed by fructose-bisphosphate aldolase, class II: cbbA.
9. From the product of step 7: D-Erythrose 4-phosphate + D-Fructose 6-phosphate => Sedoheptulose 7-phosphate + D-Glyceraldehyde 3-phosphate. Reaction R08575. No gene is listed for this step.
10. From the product of step 8: Sedoheptulose 1,7-bisphosphate => Sedoheptulose 7-phosphate. Reaction R01845. No gene is listed for this step.
11. Sedoheptulose 7-phosphate + D-Glyceraldehyde 3-phosphate <=> D-Ribose 5-phosphate + D-Xylulose 5-phosphate (R01641, EC 2.2.1.1). Catalysed by transketolase: tktA.
12. D-Ribose 5-phosphate <=> D-Ribulose 5-phosphate (R01056, EC 5.3.1.6). Catalysed by ribose 5-phosphate isomerase A: rpiA (DSM104440_03257).
13. From the product of step 11: D-Xylulose 5-phosphate => D-Ribulose 5-phosphate. D-Ribulose 5-phosphate <=> D-Xylulose 5-phosphate (R01529, EC 5.1.3.1). Catalysed by ribulose-phosphate 3-epimerase: rpe (DSM104440_00477).
14. D-Ribulose 5-phosphate => D-Ribulose 1,5-bisphosphate. Reaction R01523. No gene is listed for this step.

Further reactions:
- (S)-Malate <=> Pyruvate + CO2. (S)-Malate + NADP+ <=> Pyruvate + CO2 + NADPH + H+ (R00216, EC 1.1.1.40). Catalysed by malate dehydrogenase (oxaloacetate-decarboxylating)(NADP+): maeA (DSM104440_00994), maeB (DSM104440_01456).

Modules complete in this genome:
- CAM (Crassulacean acid metabolism), dark (M00168)
